Pathway: Chloroalkane and chloroalkene degradation - Staphylococcus argenteus
KEGG pathway suh00625
Organism: Staphylococcus argenteus (Prokaryotes > Bacteria > Bacilli > Staphylococcus)
Genes are placed on KEGG's reference pathway by orthology. The organism may not use every step.
Class: Metabolism > Xenobiotics biodegradation and metabolism

Reactions:
Chloroacetaldehyde => Chloroacetic acid. Chloroacetaldehyde + NAD+ + H2O <=> Chloroacetic acid + NADH + H+ (R05286, EC 1.2.1.3). Catalysed by aldehyde dehydrogenase (NAD+): SAMSHR1132_01410, SAMSHR1132_19450.
trans-3-Chloro-2-propene-1-ol => trans-3-Chloroallyl aldehyde. trans-3-Chloro-2-propene-1-ol + NAD+ <=> trans-3-Chloroallyl aldehyde + NADH + H+ (R05233, EC 1.1.1.1). Catalysed by acetaldehyde dehydrogenase / alcohol dehydrogenase: SAMSHR1132_01220; alcohol dehydrogenase, propanol-preferring: SAMSHR1132_05480.
trans-3-Chloroallyl aldehyde => trans-3-Chloroacrylic acid. trans-3-Chloroallyl aldehyde + H2O <=> trans-3-Chloroacrylic acid + 2 H+ (R05237, EC 1.2.1.3). Catalysed by aldehyde dehydrogenase (NAD+): SAMSHR1132_01410, SAMSHR1132_19450.
cis-3-Chloro-2-propene-1-ol => cis-3-Chloroallyl aldehyde. cis-3-Chloro-2-propene-1-ol + NAD+ <=> cis-3-Chloroallyl aldehyde + NADH + H+ (R05234, EC 1.1.1.1). Catalysed by acetaldehyde dehydrogenase / alcohol dehydrogenase: SAMSHR1132_01220; alcohol dehydrogenase, propanol-preferring: SAMSHR1132_05480.
cis-3-Chloroallyl aldehyde => cis-3-Chloroacrylic acid. cis-3-Chloroallyl aldehyde + H2O <=> cis-3-Chloroacrylic acid + 2 H+ (R05238, EC 1.2.1.3). Catalysed by aldehyde dehydrogenase (NAD+): SAMSHR1132_01410, SAMSHR1132_19450.
